Organism: Carpinus fangiana
Source: MapMan bin assignment (PLAZA 5.0)

Genes assigned to this bin (4):
Cfa017027, Cfa020361, Cfa020359, Cfa016767

MapMan bin: Lipid metabolism > lipid trafficking > fatty acid export protein (FAX)
Identifier: 5.8.3
Parent bin: Lipid metabolism > lipid trafficking
